Cell wall organisation > pectin > xylogalacturonan > biosynthesis > xylogalacturonan xylosyltransferase
Oryza brachyantha, MapMan bin assignment (PLAZA 5.0)

Identifier: 21.3.4.1.1
Parent bin: Cell wall organisation > pectin > xylogalacturonan > biosynthesis

Genes assigned to this bin (1):
- OB02G31170
